KBase model GCF_000092305.1: Exchange and demand reactions
Organism: Methanocaldococcus infernus ME
39 reactions.

Boundary reactions, extracellular space, leaves the system: CO2; Vitamin B12r; N2; Amylotriose; Nitrate; L-Isoleucine; Maltose; Nitrite; HYXN; Taurine; L-Leucine; Spermidine; Maltohexaose; L-Valine; Cbl; Putrescine; L-Arabinose; Vitamin B12.

Boundary reactions, extracellular space, both ways: Fe2+; Co2+; Mg; Cl-; Mn2+; Zn2+; fe3; D-Glucose; NH3; Na+; Phosphate; Ca2+; K+; O2; H+; H2O; Cu2+; Sulfate.

Boundary reactions, cytosol, leaves the system: glycogen(n-1); S-Adenosyl-4-methylthio-2-oxobutanoate; Biomass.